Glycine, serine and threonine metabolism in Woeseia oceani XK5
Subsystem of EMBL GEMs Woeseia oceani XK5, a genome-scale metabolic model of Woeseia oceani XK5. It holds 4 reactions and 2 genes.
The model file names no subsystems; reactions are grouped by the subsystem or pathway that their identifiers have in BiGG, VMH, KEGG or MetaCyc, so a group may be only a fragment of its pathway.

1. L-cysteine (CYS), EC 4.2.1.22
   Hydrogen sulfide + L-Serine -> L-Cysteine + H2O  (cytosol)
   Genes: WP_068616701.1

2. Glycine-cleavage complex (GCCa), EC 1.4.4.2
   Glycine + H+ + Lipoylprotein -> CO2 + S Aminomethyldihydrolipoylprotein  (cytosol)

3. Dihydrolipoamide dehydrogenase (LPD5)
   Nicotinamide adenine dinucleotide + Dihydrolipoyl carrier protein LarG -> H+ + Nicotinamide adenine dinucleotide - reduced + Lipoyl carrier protein LarG  (cytosol)

4. SER AL (SER_AL), EC 4.3.1.19
   L-Serine -> H+ + Pyruvate + Ammonia  (cytosol)
   Genes: WP_068612431.1

Genes: WP_068616701.1, WP_068612431.1